A KEGG organism pathway
Organism: Gemmatimonas phototrophica (Prokaryotes > Bacteria > Gemmatimonadota > Gemmatimonas)
Genes are placed on KEGG's reference pathway by orthology. The organism may not use every step.
Only part of this genome's gene assignments is listed here.

## Genes
- eno (GEMMAAP_07350): enolase [K01689; EC 4.2.1.11]
- GEMMAAP_05635: helicase [K03654; EC 5.6.2.4]
- dnaK (GEMMAAP_11935): molecular chaperone DnaK [K04043]
- groEL (GEMMAAP_08285): molecular chaperone GroEL [K04077; EC 5.6.1.7]
- GEMMAAP_14530: RNA helicase [K11927; EC 5.6.2.7]

The pathway described above: RNA degradation - Gemmatimonas phototrophica
KEGG pathway gph03018
Class: Genetic Information Processing > Folding, sorting and degradation

The correct processing, quality control and turnover of cellular RNA molecules are critical to many aspects in the expression of genetic information. In eukaryotes, two major pathways of mRNA decay exist and both pathways are initiated by poly(A) shortening of the mRNA. In the 5' to 3' pathway, this is followed by decapping which then permits the 5' to 3' exonucleolytic degradation of transcripts. In the 3' to 5' pathway, the exosome, a large multisubunit complex, plays a key role. The exosome exists in archaeal cells, too. In bacteria, endoribonuclease E, a key enzyme involved in RNA decay and processing, organizes a protein complex called degradosome. RNase E or R interacts with the phosphate-dependent exoribonuclease polynucleotide phosphorylase, DEAD-box helicases, and additional factors in the RNA-degrading complex.
